Organism: Elsinoe australis. Proteins placed by automatic annotation (unreviewed entries).

Sub-pathway: lanosterol from farnesyl diphosphate
Step 1 of 3: squalene synthase (EC 2.5.1.21). Genes: B9Z65_331 (A0A2P7ZQ93), B9Z65_6557 (A0A2P8A8Z4)
  2 (2E,6E)-farnesyl diphosphate + NADH + H(+) = squalene + 2 diphosphate + NAD(+) [RHEA:32299]
  2 (2E,6E)-farnesyl diphosphate + NADPH + H(+) = squalene + 2 diphosphate + NADP(+) [RHEA:32295]
Step 2 of 3: squalene monooxygenase (EC 1.14.14.17). Genes: B9Z65_2946 (A0A2P7ZTY7)
  squalene + reduced [NADPH--hemoprotein reductase] + O2 = (S)-2,3-epoxysqualene + oxidized [NADPH--hemoprotein reductase] + H2O + H(+) [RHEA:25282]

Pathway: lanosterol biosynthesis (terpene metabolism) in Elsinoe australis.
